Methionine salvage pathway

Organism: Citrullus lanatus
Source: Plant Reactome R-CLA-1119624; GO: L-methionine salvage (GO:0071267)

Inferred computationally, by protein orthology, from the curated rice pathway; names of forms and residue numbers follow that pathway's proteins.

Part of: Amino acid metabolism

Steps in order:

(1) Methionine adenosyltransferase
Reaction: L-Met + ATP + H2O -> AdoMet + Pi + PPi
Location: cytosol
Catalyst: S-adenosylmethionine synthetases, methionine adenosyltransferase activity (EC 2.5.1.6)
Where:
  L-Met = L-methionine zwitterion
  AdoMet = S-adenosyl-L-methionine zwitterion
  S-adenosylmethionine synthetases = any of Homologues of S-adenosylmethionine synthetase (LOC_OS05G04510.1), Cla018320
  Homologues of S-adenosylmethionine synthetase (LOC_OS05G04510.1) = any of Cla017324, Cla015190
Follows, from another pathway: 5-methyltetrahydropteroyltriglutamate--homocysteine S-methyltransferase (in S-adenosyl-L-methionine cycle)
Next: step 2

(2) 1-aminocyclopropane-1-carboxylate synthase
Reaction: AdoMet -> 5'-methylthioadenosine + 1-aminocyclopropane-1-carboxylate
Location: cytosol
Catalyst: aminocyclopropane carboxylate synthetase, 1-aminocyclopropane-1-carboxylate synthase activity (EC 4.4.1.14)
Where:
  5'-methylthioadenosine = 5'-S-methyl-5'-thioadenosine
  1-aminocyclopropane-1-carboxylate = 1-aminocyclopropanecarboxylic acid
  aminocyclopropane carboxylate synthetase = any of Homologues of aminocyclopropane carboxylate synthase (LOC_OS04G48850.1), Cla011230, Homologues of aminocyclopropane carboxylase synthase (LOC_OS03G51740.1)
  Homologues of aminocyclopropane carboxylate synthase (LOC_OS04G48850.1) = any of Cla014652, Cla006634
  Homologues of aminocyclopropane carboxylase synthase (LOC_OS03G51740.1) = any of Cla000483, Cla014057
Next: step 3
Leads on, in another pathway, to: 1-aminocyclopropane-1-carboxylate oxidase (in Ethylene biosynthesis from methionine)

(3) Methylthioadenosine nucleosidase
Reaction: 5'-methylthioadenosine + H2O -> 5-methylthioribose + Ade
Location: cytosol
Catalyst: Cla015852, methylthioadenosine nucleosidase activity (EC 3.2.2.16)
Where:
  5-methylthioribose = S-methyl-5-thio-D-ribose
  Ade = adenine
Next: step 4

(4) 5-methylthioribose kinase
Reaction: ATP + 5-methylthioribose -> ADP + 5-methylthioribose-1-phosphate
Location: cytosol
Catalyst: Cla013102, S-methyl-5-thioribose kinase activity (EC 2.7.1.100)
Where:
  5-methylthioribose-1-phosphate = S-methyl-5-thio-alpha-D-ribose 1-phosphate
Next: step 5

(5) 5-methylthioribose-1-phosphate isomerase
Reaction: 5-methylthioribose-1-phosphate -> 5-methylthioribulose-1-phosphate
Location: cytosol
Catalyst: Cla011150, S-methyl-5-thioribose-1-phosphate isomerase activity (EC 5.3.1.23)
Where:
  5-methylthioribulose-1-phosphate = S-methyl-5-thio-D-ribulose 1-phosphate

Members (11): Cla000483, Cla006634, Cla011150, Cla011230, Cla013102, Cla014057, Cla014652, Cla015190, Cla015852, Cla017324, Cla018320